Pathway: Toluene degradation - Sneathiella marina
KEGG pathway snea00623
Organism: Sneathiella marina (Prokaryotes > Bacteria > Alphaproteobacteria > Sneathiella)
Projected from a reference pathway through KEGG orthologs, so not all of it need apply to this organism.
Class: Metabolism > Xenobiotics biodegradation and metabolism

[Reactions]
* 3-Methyl-cis,cis-hexadienedioate => 4-Methylmuconolactone. 4-Methylmuconolactone <=> 3-Methyl-cis,cis-hexadienedioate (R05300, EC 5.5.1.1). Catalysed by muconate cycloisomerase: NBZ79_00715.
* 3-Methyl-cis,cis-hexadienedioate <=> 3-Methylmuconolactone (R09229, EC 5.5.1.1). Catalysed by muconate cycloisomerase: NBZ79_00715.
* 3-Chloro-2-methyldienelactone => 3-Chloro-2-methylmaleylacetate. 3-Chloro-2-methyldienelactone + H2O <=> 3-Chloro-2-methylmaleylacetate (R09220, EC 3.1.1.45). Catalysed by carboxymethylenebutenolidase: NBZ79_15410.
* 2-Chloro-5-methyl-cis-dienelactone => 2-Chloro-5-methylmaleylacetate. 2-Chloro-5-methyl-cis-dienelactone + H2O <=> 2-Chloro-5-methylmaleylacetate (R09222, EC 3.1.1.45). Catalysed by carboxymethylenebutenolidase: NBZ79_15410.
